AGORA2 Meiothermus silvanus DSM 9946: Pentose phosphate pathway
Organism: Meiothermus silvanus DSM 9946
20 reactions and 27 genes.
Reactions are grouped by the subsystem they have in other AGORA2 strains.

reaction | equation | compartment | EC | gene rule | PMID
DRBK: Deoxyribokinase | ATP + 2-deoxy-D-ribose → 2-deoxy-D-ribose 5-phosphate(2-) + ADP + H+ | cytoplasm | 2.7.1.15 | MESIL_RS01120 or MESIL_RS05155 or MESIL_RS13120 or MESIL_RS10070 | -
DRPAr: 2-Deoxy-D-ribose-5-phosphate acetaldehyde-lyase | 2-deoxy-D-ribose 5-phosphate(2-) ⇌ Acetaldehyde + Glyceraldehyde 3-phosphate | cytoplasm | 4.1.2.4 | MESIL_RS14895 or MESIL_RS13040 | -
TALA: Transaldolase | Glyceraldehyde 3-phosphate + Sedoheptulose 7-phosphate ⇌ D-Erythrose 4-phosphate + D-Fructose 6-phosphate | cytoplasm | 2.2.1.2 | MESIL_RS05585 or MESIL_RS10250 | -
FBA3: Sedoheptulose 1,7-bisphosphate D-glyceraldehyde-3-phosphate-lyase | Sedoheptulose 1,7-bisphosphate ⇌ Dihydroxyacetone phosphate + D-Erythrose 4-phosphate | cytoplasm | 4.1.2.13 | MESIL_RS16365 or MESIL_RS03870 | -
TKT2: Transketolase | D-Erythrose 4-phosphate + D-xylulose 5-phosphate(2-) ⇌ D-Fructose 6-phosphate + Glyceraldehyde 3-phosphate | cytoplasm | 2.2.1.1 | MESIL_RS10180 or MESIL_RS16430 | -
TKT1: Transketolase | alpha-D-Ribose 5-phosphate + D-xylulose 5-phosphate(2-) ⇌ Glyceraldehyde 3-phosphate + Sedoheptulose 7-phosphate | cytoplasm | 2.2.1.1 | MESIL_RS10180 or MESIL_RS16430 | -
PFK_3: ATPSedoheptulose 7-phosphate 1-phosphotransferase | ATP + Sedoheptulose 7-phosphate → ADP + H+ + Sedoheptulose 1,7-bisphosphate | cytoplasm | 2.7.1.11 | MESIL_RS15615 or MESIL_RS00860 | -
r0570: 2-Deoxy-D-Ribose 1-Phosphate 1, 5-Phosphomutase Ec:5.4.2.7 | 2-Deoxy-D-ribose 1-phosphate ⇌ 2-deoxy-D-ribose 5-phosphate(2-) | cytoplasm | 5.4.2.7 | MESIL_RS00765 | -
G6PBDH: beta-D-Glucose-6-phosphateNADP+ 1-oxoreductase | beta-D-glucose 6-phosphate + NADP+ ⇌ 6-phospho-D-glucono-1,5-lactone + H+ + NADPH | cytoplasm | 1.1.1.49 | MESIL_RS12445 or MESIL_RS15805 | -
PGL: 6-Phosphogluconolactonase | 6-phospho-D-glucono-1,5-lactone + H2O → 6-Phospho-D-gluconate + H+ | cytoplasm | 3.1.1.31 | MESIL_RS12450 | -
GND: Phosphogluconate Dehydrogenase | 6-Phospho-D-gluconate + NADP+ → CO2 + NADPH + D-ribulose 5-phosphate(2-) | cytoplasm | 1.1.1.351, 1.1.1.44 | MESIL_RS12440 | -
RPE: Ribulose 5-Phosphate 3-Epimerase | D-ribulose 5-phosphate(2-) ⇌ D-xylulose 5-phosphate(2-) | cytoplasm | 5.1.3.1 | MESIL_RS10435 or MESIL_RS16370 | -
RPI: Ribose-5-Phosphate Isomerase | alpha-D-Ribose 5-phosphate ⇌ D-ribulose 5-phosphate(2-) | cytoplasm | 5.3.1.6 | MESIL_RS09115 | -
GND2: phosphogluconate dehydrogenase, NAD-dependent | 6-Phospho-D-gluconate + NAD+ → CO2 + NADH + D-ribulose 5-phosphate(2-) | cytoplasm | - | MESIL_RS12440 | -
G6PDH2: glucose 6-phosphate dehydrogenase | D-Glucose 6-phosphate + NADP+ → 6-phospho-D-glucono-1,5-lactone + H+ + NADPH | cytoplasm | - | MESIL_RS12445 or MESIL_RS15805 | -
GNK: gluconokinase | ATP + D-gluconate → 6-Phospho-D-gluconate + ADP + H+ | cytoplasm | 2.7.1.12 | MESIL_RS04970 | -
PPM: Phosphopentomutase | alpha-D-Ribose 1-phosphate ⇌ alpha-D-Ribose 5-phosphate | cytoplasm | 5.4.2.-, 5.4.2.2, 5.4.2.7 | MESIL_RS00765 | -
PRPPS: Phosphoribosylpyrophosphate Synthetase | ATP + alpha-D-Ribose 5-phosphate ⇌ AMP + H+ + 5-Phospho-alpha-D-ribose 1-diphosphate | cytoplasm | 2.7.6.1 | MESIL_RS03895 or MESIL_RS13745 | -
RBK: Ribokinase | ATP + D-ribose → ADP + H+ + alpha-D-Ribose 5-phosphate | cytoplasm | 2.7.1.15 | MESIL_RS05155 or MESIL_RS01120 or MESIL_RS13120 or MESIL_RS10070 | -
XYLK: Xylulokinase | ATP + D-xylulose → ADP + H+ + D-xylulose 5-phosphate(2-) | cytoplasm | 2.7.1.17 | MESIL_RS15360 or MESIL_RS03545 | -